GDP-L-fucose biosynthesis via de novo pathway in Pseudohalioglobus sediminis

Class: Nucleotide-sugar biosynthesis. Proteins placed by automatic annotation (unreviewed entries).

Sub-pathway: GDP-L-fucose from GDP-alpha-D-mannose
Step 2 of 2: GDP-L-fucose synthase (EC 1.1.1.271). Genes: fcl (F0M18_17140, A0A5B0WR51)
  GDP-beta-L-fucose + NADP(+) = GDP-4-dehydro-alpha-D-rhamnose + NADPH + H(+) [RHEA:18885]
